Organism: Mus musculus (translated from human by orthology)
Evidence: text mining, prediction, high-throughput screens or automatic expansion of pathway diagrams; not curated as such by hand

Text-mined or predicted regulation:
1. Transcription factors without a cited paper, each regulates transcription of [this gene product]: Ctcf, Ets1, Fos, Foxa1, Gata2, Mitf, Sox2, Stat1 [PAZAR, DoRothEA confidence D]

Target: Ndufb4
Identifier: Q9CQC7
Protein name: NADH dehydrogenase [ubiquinone] 1 beta subcomplex subunit 4